Clusters of the STRING functional association network
Organism: Pseudozyma hubeiensis SY62
Each line gives the genes, then the name.

PHSY_000020, PHSY_000168, PHSY_000106, PHSY_000111, PHSY_000339, PHSY_000635, PHSY_000913, PHSY_001470, PHSY_002123, PHSY_002616, PHSY_000043, PHSY_003709, PHSY_000479, PHSY_003734, PHSY_004302, PHSY_004285, PHSY_001483, PHSY_004959, PHSY_005205, PHSY_002062, PHSY_005432, PHSY_006310, PHSY_006211, PHSY_003895, PHSY_007505, PHSY_005473, PHSY_005878, PHSY_005923, PHSY_006951, PHSY_007293 -> Mixed, incl. Thiolester hydrolase activity, and START-like domain superfamily
PHSY_000168, PHSY_000111, PHSY_000339, PHSY_000635, PHSY_001470, PHSY_002123, PHSY_000043, PHSY_003709, PHSY_000479, PHSY_004302, PHSY_004285, PHSY_001483, PHSY_004959, PHSY_002062, PHSY_005432, PHSY_006211, PHSY_003895, PHSY_007505, PHSY_005473, PHSY_005878, PHSY_005923 -> Mixed, incl. Macromolecule depalmitoylation, and Thioesterase domain
PHSY_000168, PHSY_000111, PHSY_000635, PHSY_002123, PHSY_000043, PHSY_003709, PHSY_000479, PHSY_004302, PHSY_004285, PHSY_001483, PHSY_004959, PHSY_002062, PHSY_005432, PHSY_007505, PHSY_005473, PHSY_005878 -> Macromolecule depalmitoylation, and Thioesterase domain
PHSY_000168, PHSY_000111, PHSY_000635, PHSY_002123, PHSY_000043, PHSY_000479, PHSY_004302, PHSY_004959, PHSY_007505, PHSY_005473, PHSY_005878 -> Macromolecule depalmitoylation, and Thioesterase domain
PHSY_000111, PHSY_000635, PHSY_000043, PHSY_000479, PHSY_005473, PHSY_005878 -> Macromolecule depalmitoylation
PHSY_000168, PHSY_002123, PHSY_004302, PHSY_004959, PHSY_007505 -> Thioesterase domain
PHSY_000020, PHSY_000106, PHSY_002616, PHSY_005205, PHSY_006310 -> Mixed, incl. Tripartite DENN domain, and aminoacyl-tRNA editing activity
PHSY_000217, EFM4, PHSY_000244, PHSY_000390, PHSY_000424, PHSY_000425, PHSY_000534, EFM6, PHSY_001033, PHSY_000939, PHSY_001256, PHSY_001496, PHSY_001682, PHSY_001982, PHSY_002089, PHSY_000169, PHSY_003642, PHSY_003517, PHSY_004123, PHSY_004483, PHSY_004431, PHSY_001654, PHSY_005164, PHSY_005170, PHSY_005369, PHSY_005487, PHSY_002815, PHSY_006108, PHSY_006237, PHSY_006377, PHSY_003785, PHSY_007033, PHSY_007292, PHSY_004920, PHSY_005679, PHSY_006144 -> Mixed, incl. Lysine methyltransferase, and Macromolecule methylation
PHSY_000217, EFM4, PHSY_000244, PHSY_000534, EFM6, PHSY_001496, PHSY_001682, PHSY_002089, PHSY_000169, PHSY_003642, PHSY_003517, PHSY_004483, PHSY_004431, PHSY_001654, PHSY_005369, PHSY_005487, PHSY_002815, PHSY_006108, PHSY_003785, PHSY_007033, PHSY_007292, PHSY_004920, PHSY_005679 -> Mixed, incl. Lysine methyltransferase, and Protein methylation
EFM4, PHSY_000244, EFM6, PHSY_001496, PHSY_001682, PHSY_002089, PHSY_000169, PHSY_004483, PHSY_004431, PHSY_001654, PHSY_005487, PHSY_002815, PHSY_006108, PHSY_003785, PHSY_007033, PHSY_007292, PHSY_004920 -> Mixed, incl. Lysine methyltransferase, and Protein methylation
EFM4, PHSY_000244, EFM6, PHSY_001496, PHSY_001682, PHSY_002089, PHSY_000169, PHSY_004431, PHSY_001654, PHSY_007033, PHSY_004920 -> Protein methylation, and tRNA 2-O-methyltransferase activity
EFM4, PHSY_000244, EFM6, PHSY_001682, PHSY_000169, PHSY_004920 -> Protein methylation
PHSY_000217, PHSY_000534, PHSY_003642, PHSY_003517, PHSY_005679 -> Mixed, incl. Monosaccharide binding, and Methyltransferase domain
PHSY_000390, PHSY_000424, PHSY_000425, PHSY_001033, PHSY_000939, PHSY_001256, PHSY_001982, PHSY_004123, PHSY_005164, PHSY_005170, PHSY_006237, PHSY_006144 -> Mixed, incl. MT-A70-like, and rRNA (adenine-N6-)-methyltransferase activity
PHSY_000390, PHSY_000425, PHSY_001033, PHSY_005164, PHSY_006237 -> MT-A70-like, and YTH domain
PHSY_000724, PHSY_001743, PHSY_002211, PHSY_000905, PHSY_004555, PHSY_005355, PHSY_005957, PHSY_006593, PHSY_006500 -> Proteasome core complex
PHSY_000426, PHSY_000585, PHSY_000577, PHSY_000593, PHSY_000757, PHSY_000823, PHSY_000833, PHSY_001019, PHSY_001016, PHSY_001865, PHSY_001977, PHSY_002576, PHSY_002572, PHSY_002921, PHSY_003154, PHSY_003085, PHSY_003456, PHSY_003464, PHSY_003524, PHSY_003570, PHSY_003769, PHSY_003767, PHSY_003867, PHSY_004370, PHSY_004291, PHSY_004378, PHSY_004523, PHSY_005009, PHSY_005128, PHSY_005710, PHSY_006000, PHSY_002925, PHSY_006373, PHSY_006371, PHSY_003186, PHSY_006511, PHSY_006895, PHSY_003925, PHSY_007447, PHSY_007467, PHSY_004649, PHSY_005086, PHSY_005888, PHSY_006510, PHSY_006916 -> Mixed, incl. GID complex, and TRP channels
PHSY_000426, PHSY_000585, PHSY_000577, PHSY_000593, PHSY_000833, PHSY_001019, PHSY_001016, PHSY_002921, PHSY_003154, PHSY_003456, PHSY_003524, PHSY_003867, PHSY_004378, PHSY_004523, PHSY_005009, PHSY_006371, PHSY_003186, PHSY_003925, PHSY_007447, PHSY_007467, PHSY_005888 -> Mixed, incl. GID complex, and LIS1 homology motif
PHSY_000585, PHSY_000577, PHSY_000593, PHSY_001019, PHSY_001016, PHSY_002921, PHSY_003154, PHSY_003524, PHSY_003867, PHSY_004378, PHSY_005009, PHSY_006371, PHSY_003186, PHSY_003925, PHSY_007447, PHSY_007467 -> Mixed, incl. GID complex, and Yippee family
PHSY_000577, PHSY_001019, PHSY_002921, PHSY_003154, PHSY_003524, PHSY_003867, PHSY_004378, PHSY_005009, PHSY_003186, PHSY_007447 -> GID complex, and CRA domain
PHSY_003154, PHSY_003867, PHSY_004378, PHSY_005009, PHSY_003186 -> GID complex
PHSY_000757, PHSY_000823, PHSY_001865, PHSY_001977, PHSY_002576, PHSY_002572, PHSY_003085, PHSY_003464, PHSY_003570, PHSY_003769, PHSY_003767, PHSY_004370, PHSY_004291, PHSY_005128, PHSY_006000, PHSY_002925, PHSY_006373, PHSY_006511, PHSY_006895, PHSY_006510, PHSY_006916 -> Mixed, incl. Arginine biosynthesis, and Degradation of aromatic compounds
PHSY_000757, PHSY_001977, PHSY_002576, PHSY_002572, PHSY_003085, PHSY_003464, PHSY_003570, PHSY_003767, PHSY_004370, PHSY_004291, PHSY_005128, PHSY_006000, PHSY_002925, PHSY_006373, PHSY_006895, PHSY_006916 -> Mixed, incl. Degradation of aromatic compounds, and Arginine biosynthesis
PHSY_002576, PHSY_002572, PHSY_003464, PHSY_003570, PHSY_003767, PHSY_004370, PHSY_005128, PHSY_006000, PHSY_006373, PHSY_006895, PHSY_006916 -> Mixed, incl. Degradation of aromatic compounds, and Other glycan degradation
PHSY_002576, PHSY_002572, PHSY_004370, PHSY_005128, PHSY_006373 -> Degradation of aromatic compounds, and Shwachman-Bodian-Diamond syndrome (SBDS) protein
PHSY_000757, PHSY_001977, PHSY_003085, PHSY_004291, PHSY_002925 -> Mixed, incl. Quinoprotein amine dehydrogenase, beta chain-like, and FAD-binding 8
PHSY_000823, PHSY_001865, PHSY_003769, PHSY_006511, PHSY_006510 -> Mixed, incl. Messenger ribonucleoprotein complex, and Hexapeptide repeat of succinyl-transferase
PHSY_000007, PHSY_000207, PHSY_000648, PHSY_000896, PHSY_001082, PHSY_001691, PHSY_003109, PHSY_003590, PHSY_003588, PHSY_005389, PHSY_005767, PHSY_005803, PHSY_006328, PHSY_003056, PHSY_007257, PHSY_005141, PHSY_006505 -> Mixed, incl. CRAL/TRIO, N-terminal domain, and Gti1/Pac2 family
PHSY_000648, PHSY_000896, PHSY_003109, PHSY_003588, PHSY_005389, PHSY_005767, PHSY_005803, PHSY_006328, PHSY_003056, PHSY_007257, PHSY_005141 -> Mixed, incl. CRAL/TRIO, N-terminal domain, and LETM1/MDM38-like
PHSY_000896, PHSY_003588, PHSY_005767, PHSY_007257, PHSY_005141 -> LETM1/MDM38-like, and CRAL/TRIO, N-terminal domain
PHSY_000007, PHSY_000207, PHSY_001082, PHSY_001691, PHSY_003590, PHSY_006505 -> Mixed, incl. Gti1/Pac2 family, and Zinc finger, MYND-type
PHSY_000883, PHSY_001156, PHSY_001764, PHSY_002545, PHSY_004322, PHSY_005030, PHSY_005272, PHSY_005597, PHSY_005752, PHSY_006920, PHSY_006059 -> Mixed, incl. Homeobox, and Maintenance of protein localization in endoplasmic reticulum
PHSY_000883, PHSY_001156, PHSY_002545, PHSY_005752, PHSY_006920 -> Homeobox, and Animal organ development
PHSY_001124, PHSY_001037, PHSY_001449, PHSY_001641, PHSY_002617, PHSY_003028, PHSY_003234, PHSY_004178, PHSY_004852, PHSY_006191, PHSY_006969, PHSY_003815, PHSY_006390, PHSY_007278 -> Mixed, incl. X-domain of DnaJ-containing, and GAR domain
PHSY_001124, PHSY_001449, PHSY_002617, PHSY_003234, PHSY_004178 -> Mixed, incl. GAR domain, and Gamma-glutamyl cyclotransferase-like
PHSY_001037, PHSY_001641, PHSY_004852, PHSY_006969, PHSY_006390 -> X-domain of DnaJ-containing, and Cwf19-like protein
PHSY_002402, PHSY_004372, PHSY_001508, PHSY_005753, PHSY_006091 -> Regulation of heme biosynthetic process, and Protein-disulfide reductase (NAD(P)) activity
PHSY_000009, PHSY_001178, PHSY_001864, PHSY_001792, PHSY_001934, PHSY_001968, PHSY_002326, PHSY_002322, PHSY_002723, PHSY_002767, PHSY_002817, PHSY_003074, PHSY_003354, PHSY_000718, PHSY_004794, PHSY_001906, PHSY_005308, PHSY_005345, PHSY_005639, PHSY_005825, PHSY_005900, PHSY_006419, PHSY_006580, PHSY_007014, PHSY_007184, PHSY_005066, PHSY_006294 -> Mixed, incl. Nucleotide-sugar transmembrane transport, and Cation efflux family
PHSY_001864, PHSY_001934, PHSY_001968, PHSY_002326, PHSY_002322, PHSY_002767, PHSY_002817, PHSY_003074, PHSY_004794, PHSY_005308, PHSY_005345, PHSY_005825, PHSY_005900, PHSY_006419, PHSY_006580, PHSY_007014, PHSY_006294 -> Mixed, incl. Nucleotide-sugar transmembrane transport, and EamA domain
PHSY_001864, PHSY_001934, PHSY_001968, PHSY_002326, PHSY_002322, PHSY_002767, PHSY_002817, PHSY_004794, PHSY_005308, PHSY_005900, PHSY_006580, PHSY_007014 -> Nucleotide-sugar transmembrane transport, and Sugar phosphate transporter domain
